Purine nucleoside salvage in Brevibacillus laterosporus

Class: Purine metabolism. Proteins placed by automatic annotation (unreviewed entries).

Member: purine-nucleoside phosphorylase (EC 2.4.2.1). Genes: EEL30_16140 (A0A502IVD4), EEL30_19615 (A0A518VBC9)
  a purine 2'-deoxy-D-ribonucleoside + phosphate = a purine nucleobase + 2-deoxy-alpha-D-ribose 1-phosphate [RHEA:36431]
